Organism: Sorghum bicolor
Source: MapMan bin assignment (PLAZA 5.0)

Genes assigned to this bin (1):
- LOC8077402 (chlorophyllide a oxygenase, chloroplastic)

MapMan bin: Coenzyme metabolism > chlorophyll metabolism > chlorophyll biosynthesis > chlorophyllide a oxygenase (CAO)
Identifier: 7.13.1.6
Parent bin: Coenzyme metabolism > chlorophyll metabolism > chlorophyll biosynthesis
